L-threonine biosynthesis in Bradyrhizobium manausense

Class: Amino-acid biosynthesis. Proteins placed by automatic annotation (unreviewed entries).

Sub-pathway: L-threonine from L-aspartate
Step 1 of 5: aspartate kinase (EC 2.7.2.4). Genes: AOQ71_14850 (A0A0R3DYR5)
  L-aspartate + ATP = 4-phospho-L-aspartate + ADP [RHEA:23776]
Step 2 of 5: aspartate-semialdehyde dehydrogenase (EC 1.2.1.11). Genes: asd (AOQ71_32185, A0A0R3D7N0), asd (AOQ71_24945, A0A0R3DHJ4)
  L-aspartate 4-semialdehyde + phosphate + NADP(+) = 4-phospho-L-aspartate + NADPH + H(+) [RHEA:24284]
Step 4 of 5: homoserine kinase (EC 2.7.1.39). Genes: thrB (AOQ71_41615, A0A0R3CYI5)
  L-homoserine + ATP = O-phospho-L-homoserine + ADP + H(+) [RHEA:13985]

Not placed at a step:
Other members. Genes: AOQ71_30070 (A0A0R3D6D4)
